Organism: Thermomonospora curvata DSM 43183. Proteins placed by automatic annotation (unreviewed entries).

Other members. Genes: Tcur_1688 (D1ABZ7)

Pathway: L-ascorbate biosynthesis (cofactor biosynthesis) in Thermomonospora curvata DSM 43183.
